Organism: Oceanidesulfovibrio marinus CS1, genome GCF_013085545.1 (Thermodesulfobacteriota); 8 of 10 orthologous groups of one pathway present.

- ThrA, Homoserine dehydrogenase (COG0460; EC 1.1.1.3): E8L03_RS09470 (WP_144233468.1, 430 aa)
- MetC, Cystathionine gamma-synthase (COG0626; EC 2.5.1.48): E8L03_RS07315 (WP_171266969.1, 393 aa)
- MET2, Homoserine O-acetyltransferase (COG2021; EC 2.3.1.31): E8L03_RS12410 (WP_171267515.1, 405 aa)
- MET17, O-acetylhomoserine sulfhydrylase (COG2873; EC 2.5.1.49): E8L03_RS00025 (WP_171266209.1, 433 aa)
- MetE, Methionine synthase II (cobalamin-independent) (COG0620; EC 2.1.1.14): E8L03_RS19370 (WP_171268249.1, 762 aa)
- MetH1, Methionine synthase I (cobalamin-dependent), methyltransferase domain (COG0646; EC 2.1.1.13): E8L03_RS04865 (WP_171266713.1, 791 aa)
- MetH2, Methionine synthase I, cobalamin-binding domain (COG1410; EC 2.1.1.13): E8L03_RS04865 (WP_171266713.1, 791 aa)
- MetK, S-adenosylmethionine synthetase (COG0192; EC 2.5.1.6): E8L03_RS14155 (WP_144234227.1, 389 aa)
Not found in this genome: MetA (COG1897), MetK2 (COG1812)

Pathway or system: Methionine biosynthesis.
